Tryptophan metabolism - Fusarium musae
KEGG pathway fmu00380
Organism: Fusarium musae (Eukaryotes > Fungi > Ascomycetes > Sordariomycetes)
Projected from a reference pathway through KEGG orthologs, so not all of it need apply to this organism.
Class: Metabolism > Amino acid metabolism

[Tryptophan metabolism, tryptophan => kynurenine => 2-aminomuconate (module M00038, partly present)]
Step 1: L-Tryptophan => L-Formylkynurenine. L-Tryptophan + Oxygen <=> L-Formylkynurenine (R00678, EC 1.13.11.52). Catalysed by indoleamine 2,3-dioxygenase: J7337_003526, J7337_005128, J7337_009220.
Step 2: L-Formylkynurenine => L-Kynurenine. Reaction R01959. No gene is listed for this step.
Step 3: L-Kynurenine => 3-Hydroxy-L-kynurenine. L-Kynurenine + Oxygen + NADPH + H+ <=> 3-Hydroxy-L-kynurenine + NADP+ + H2O (R01960, EC 1.14.13.9). Catalysed by kynurenine 3-monooxygenase: NIC3 (J7337_000490).
Step 4: 3-Hydroxy-L-kynurenine => 3-Hydroxyanthranilate. 3-Hydroxy-L-kynurenine + H2O <=> 3-Hydroxyanthranilate + L-Alanine (R02668, EC 3.7.1.3). Catalysed by kynureninase: KYN1 (J7337_003527), KYN2 (J7337_011591).
Step 5: 3-Hydroxyanthranilate => 2-Amino-3-carboxymuconate semialdehyde. 3-Hydroxyanthranilate + Oxygen <=> 2-Amino-3-carboxymuconate semialdehyde (R02665, EC 1.13.11.6). Catalysed by 3-hydroxyanthranilate 3,4-dioxygenase: BNA1 (J7337_002835).
Step 6: 2-Amino-3-carboxymuconate semialdehyde => 2-Aminomuconate semialdehyde. Reaction R04323. No gene is listed for this step.
Step 7: 2-Aminomuconate semialdehyde => 2-Aminomuconate. Reaction R03889. No gene is listed for this step.

[Further reactions]
5-Hydroxy-L-tryptophan => Serotonin. 5-Hydroxy-L-tryptophan <=> Serotonin + CO2 (R02701, EC 4.1.1.28). Catalysed by aromatic-L-amino-acid/L-tryptophan decarboxylase: J7337_004217, J7337_013749.
L-Tryptophan => Tryptamine. L-Tryptophan <=> Tryptamine + CO2 (R00685, EC 4.1.1.105, 4.1.1.28). Catalysed by aromatic-L-amino-acid/L-tryptophan decarboxylase: J7337_004217, J7337_013749.
L-Tryptophan => Indole. L-Tryptophan + H2O <=> Indole + Pyruvate + Ammonia (R00673, EC 4.1.99.1). Catalysed by tryptophanase: J7337_013855.
3-Hydroxyanthranilate => Cinnavalininate. 2 3-Hydroxyanthranilate + 4 Oxygen <=> Cinnavalininate + 2 Superoxide + 2 Hydrogen peroxide + 2 H+ (R02670, EC 1.11.1.21, 1.11.1.6). Catalysed by catalase: CAT1 (J7337_002190), J7337_002248, J7337_003369, J7337_004790, J7337_006271, J7337_007340; catalase-peroxidase: J7337_013457, KATG2 (J7337_013652).
Indole-3-acetaldehyde => Indole-3-acetate. Indole-3-acetaldehyde + NAD+ + H2O <=> Indole-3-acetate + NADH + H+ (R02678, EC 1.2.1.3). Catalysed by aldehyde dehydrogenase (NAD+): J7337_001139, CLAH10 (J7337_001390), J7337_001798, J7337_005011, J7337_006386, J7337_006438, J7337_007322, J7337_008069, J7337_009067, J7337_009161, J7337_010574, J7337_011652.
L-Tryptophan => Indolepyruvate. L-Tryptophan + H2O + Oxygen <=> Indolepyruvate + Ammonia + Hydrogen peroxide (R00677, EC 1.4.3.2). Catalysed by L-amino-acid oxidase: J7337_003706, J7337_009113.
(Indol-3-yl)acetamide => Indole-3-acetate. (Indol-3-yl)acetamide + H2O <=> Indole-3-acetate + Ammonia (R03096, EC 3.5.1.4). Catalysed by amidase: J7337_003320, J7337_004828, J7337_005946, J7337_007595, J7337_007615, J7337_008034, J7337_009178, J7337_009201, J7337_011062, J7337_011139, J7337_011395, J7337_011458, J7337_012112, J7337_012677, J7337_013287, J7337_013519.
3-Indoleacetonitrile => Indole-3-acetate. 3-Indoleacetonitrile + 2 H2O <=> Indole-3-acetate + Ammonia (R03093, EC 3.5.5.1). Catalysed by nitrilase: J7337_000192, J7337_001876, J7337_007356, J7337_007407, J7337_007435, J7337_008116, J7337_008159, NIT2 (J7337_009271), J7337_010993.
L-Formylkynurenine => Formylanthranilate. L-Formylkynurenine + H2O <=> Formylanthranilate + L-Alanine (R03936, EC 3.7.1.3). Catalysed by kynureninase: KYN1, KYN2.
L-Kynurenine => Anthranilate. L-Kynurenine + H2O <=> Anthranilate + L-Alanine (R00987, EC 3.7.1.3). Catalysed by kynureninase: KYN1, KYN2.
L-Kynurenine => 4-(2-Aminophenyl)-2,4-dioxobutanoate. L-Kynurenine + 2-Oxoglutarate <=> 4-(2-Aminophenyl)-2,4-dioxobutanoate + L-Glutamate (R01956, EC 2.6.1.7). Catalysed by kynurenine aminotransferase: J7337_000322.
3-Hydroxy-L-kynurenine => 4-(2-Amino-3-hydroxyphenyl)-2,4-dioxobutanoate. 3-Hydroxy-L-kynurenine + 2-Oxoglutarate <=> 4-(2-Amino-3-hydroxyphenyl)-2,4-dioxobutanoate + L-Glutamate (R04171, EC 2.6.1.7). Catalysed by kynurenine aminotransferase: J7337_000322.
3-Hydroxykynurenamine => 4,8-Dihydroxyquinoline. 3-Hydroxykynurenamine + Oxygen <=> 4,8-Dihydroxyquinoline + Ammonia + Hydrogen peroxide (R04907, EC 1.4.3.4). Catalysed by monoamine oxidase: J7337_001781, J7337_004545, J7337_008037, J7337_012106, J7337_012988.
2-Oxoadipate => Glutaryl-CoA. 2-Oxoadipate + CoA + NAD+ <=> Glutaryl-CoA + CO2 + NADH + H+ (R01933, EC 1.2.1.-). Catalysed by dihydrolipoyl dehydrogenase: LPD1 (J7337_007114); 2-oxoglutarate dehydrogenase E2 component (dihydrolipoamide succinyltransferase): KGD2 (J7337_007137), J7337_010039.
Glutaryl-CoA => Crotonoyl-CoA. Glutaryl-CoA + Electron-transferring flavoprotein <=> Crotonoyl-CoA + Reduced electron-transferring flavoprotein + CO2 (R02488, EC 1.3.8.6). Catalysed by glutaryl-CoA dehydrogenase: J7337_009875.
Crotonoyl-CoA => (S)-3-Hydroxybutanoyl-CoA. (S)-3-Hydroxybutanoyl-CoA <=> Crotonoyl-CoA + H2O (R03026, EC 4.2.1.17). Catalysed by enoyl-CoA hydratase: J7337_002472, J7337_003171, J7337_007463, J7337_012822.
Acetoacetyl-CoA => Acetyl-CoA. 2 Acetyl-CoA <=> CoA + Acetoacetyl-CoA (R00238, EC 2.3.1.9). Catalysed by acetyl-CoA C-acetyltransferase: ERG10 (J7337_003800), J7337_004702.
5-Hydroxy-L-tryptophan => 5-Hydroxy-N-formylkynurenine. 5-Hydroxy-L-tryptophan + Oxygen <=> 5-Hydroxy-N-formylkynurenine (R02702, EC 1.13.11.52). Catalysed by indoleamine 2,3-dioxygenase: J7337_003526, J7337_005128, J7337_009220.
5-Hydroxykynurenine => 5-Hydroxykynurenamine. 5-Hydroxykynurenamine + CO2 <=> 5-Hydroxykynurenine (R04909, EC 4.1.1.28). Catalysed by aromatic-L-amino-acid/L-tryptophan decarboxylase: J7337_004217, J7337_013749.
5-Hydroxykynurenamine => 4,6-Dihydroxyquinoline. 5-Hydroxykynurenamine + H2O + Oxygen <=> 4,6-Dihydroxyquinoline + Ammonia + Hydrogen peroxide + H2O (R04908, EC 1.4.3.4). Catalysed by monoamine oxidase: J7337_001781, J7337_004545, J7337_008037, J7337_012106, J7337_012988.
Serotonin => 5-Hydroxyindoleacetaldehyde. Serotonin + H2O + Oxygen <=> 5-Hydroxyindoleacetaldehyde + Ammonia + Hydrogen peroxide (R02908, EC 1.4.3.4). Catalysed by monoamine oxidase: J7337_001781, J7337_004545, J7337_008037, J7337_012106, J7337_012988.
5-Hydroxyindoleacetaldehyde => 5-Hydroxyindoleacetate. 5-Hydroxyindoleacetaldehyde + NAD+ + H2O <=> 5-Hydroxyindoleacetate + H+ + NADH (R04903, EC 1.2.1.3). Catalysed by aldehyde dehydrogenase (NAD+): J7337_001139, CLAH10, J7337_001798, J7337_005011, J7337_006386, J7337_006438, J7337_007322, J7337_008069, J7337_009067, J7337_009161, J7337_010574, J7337_011652.
Serotonin => Formyl-5-hydroxykynurenamine. Serotonin + Oxygen <=> Formyl-5-hydroxykynurenamine (R02909, EC 1.13.11.52). Catalysed by indoleamine 2,3-dioxygenase: J7337_003526, J7337_005128, J7337_009220.
Melatonin => Formyl-N-acetyl-5-methoxykynurenamine. Melatonin + Oxygen <=> Formyl-N-acetyl-5-methoxykynurenamine (R03628, EC 1.13.11.52). Catalysed by indoleamine 2,3-dioxygenase: J7337_003526, J7337_005128, J7337_009220.
Melatonin => 6-Hydroxymelatonin. Melatonin + [Reduced NADPH---hemoprotein reductase] + Oxygen <=> 6-Hydroxymelatonin + [Oxidized NADPH---hemoprotein reductase] + H2O (R03629, EC 1.14.14.1). Catalysed by cytochrome P450 / NADPH-cytochrome P450 reductase: J7337_003379, J7337_010168, J7337_010721.
Tryptamine => Indole-3-acetaldehyde. Tryptamine + H2O + Oxygen <=> Indole-3-acetaldehyde + Ammonia + Hydrogen peroxide (R02173, EC 1.4.3.4). Catalysed by monoamine oxidase: J7337_001781, J7337_004545, J7337_008037, J7337_012106, J7337_012988.

[Other genes on the map]
J7337_000607: hypothetical protein [K00838; EC 2.6.1.57, 2.6.1.39, 2.6.1.27, 2.6.1.5]
J7337_003508: hypothetical protein [K00838; EC 2.6.1.57, 2.6.1.39, 2.6.1.27, 2.6.1.5]
